Path2Models BMID000000140283: Porphyrin and chlorophyll metabolism
Organism: Listeria ivanovii (strain ATCC BAA-678 / PAM 55)
47 reactions and 34 genes.
The model assigns no subsystems; reactions are grouped by the KEGG pathway of their KEGG reaction, so a group may be only a fragment of its pathway. Arrows are two-way because the pipeline did not curate directions.

1. protoheme IX farnesyltransferase (MNXR55622_i), EC 2.5.1.-
   H2O + heme b + Farnesyl diphosphate <-> diphosphate(3-) + ferroheme o  (intracellular)
   Genes: LIV_2036
   KEGG R07411

2. R07412 (MNXR2936_i)
   ferroheme o <-> heme a  (intracellular)
   Genes: LIV_2037
   KEGG R07412

3. R05222 (MNXR356_i), EC 2.7.7.62
   H(+) + GTP + adenosylcobinamide phosphate(1-) <-> diphosphate(3-) + adenosylcobinamide-GDP  (intracellular)
   Genes: LIV_1079
   KEGG R05222

4. R05223 (MNXR496_i), EC 2.7.8.26
   H(+) + GMP(3-) + adenosylcobalamin <-> adenosylcobinamide-GDP + alpha-ribazole  (intracellular)
   Genes: LIV_1080
   KEGG R05223

5. R04594 (MNXR4671_i), EC 3.1.3.73
   alpha-ribazole + phosphate <-> alpha-ribazole 5'-phosphate(2-) + H2O  (intracellular)
   Genes: LIV_1081
   KEGG R04594

6. L-glutamate:tRNA(Glu) ligase (AMP-forming) (MNXR48752_i), EC 6.1.1.17, 6.1.1.24
   ATP + L-glutamate + tRNA(Glu) <-> diphosphate(3-) + AMP + L-glutamyl-tRNA(Glu)  (intracellular)
   Genes: LIV_0206
   KEGG R05578

7. L-glutamate-semialdehyde: NADP+ oxidoreductase(L-glutamyl-tRNA(Glu)-forming) (MNXR48203_i), EC 1.2.1.70
   H(+) + NADPH + L-glutamyl-tRNA(Glu) <-> (S)-4-amino-5-oxopentanoic acid zwitterion + NADP(+) + tRNA(Glu)  (intracellular)
   Genes: LIV_1513
   KEGG R04109

8. (S)-4-Amino-5-oxopentanoate 4,5-aminomutase (MNXR2422_i), EC 5.4.3.8
   5-aminolevulinate <-> (S)-4-amino-5-oxopentanoic acid zwitterion  (intracellular)
   Genes: LIV_1509 or LIV_1660
   KEGG R02272

9. R05812 (MNXR55165_i), EC 1.3.1.54
   H(+) + cobalt-precorrin-6A + NADPH <-> NADP(+) + cobalt-dihydro-precorrin 6  (intracellular)
   Genes: LIV_1131
   KEGG R05812

10. R07774 (MNXR60512_i), EC 2.1.1.-
   CO(2) + S-adenosyl-L-homocysteine + cobalt-precorrin-7 <-> S-adenosyl-L-methionine + cobalt-dihydro-precorrin 6  (intracellular)
   Genes: LIV_1126
   KEGG R07774

11. coproporphyrinogen-III:S-adenosyl-L-methionine oxidoreductase(decarboxylating) (MNXR1273_i), EC 1.3.99.22
   2 CO(2) + 2 5'-deoxyadenosine + protoporphyrinogen(2-) + 2 L-methionine zwitterion <-> 2 S-adenosyl-L-methionine + coproporphyrinogen III(4-)  (intracellular)
   Genes: LIV_1433
   KEGG R06895

12. S-adenosyl-L-methionine:uroporphyrin-III C-methyltransferase (MNXR32574_i), EC 2.1.1.107
   H(+) + 2 S-adenosyl-L-homocysteine + dihydrosirohydrochlorin <-> 2 S-adenosyl-L-methionine + uroporphyrinogen III(8-)  (intracellular)
   Genes: LIV_1132
   KEGG R03194

13. S-adenosyl-L-methionine:cobalt-factor-II C20-methyltransferase (MNXR59918_i), EC 2.1.1.151
   H(+) + S-adenosyl-L-homocysteine + cobalt-factor III <-> S-adenosyl-L-methionine + cobalt-sirohydrochlorin  (intracellular)
   Genes: LIV_1134
   KEGG R05808

14. R05809 (MNXR30917_i), EC 2.1.1.131
   S-adenosyl-L-homocysteine + cobalt-precorrin 4 <-> S-adenosyl-L-methionine + cobalt-precorrin 3  (intracellular)
   Genes: LIV_1130
   KEGG R05809

15. cobalt-precorrin-4 methyltransferase (MNXR30918_i), EC 2.1.1.133
   H(+) + S-adenosyl-L-homocysteine + cobalt-precorrin 5 <-> S-adenosyl-L-methionine + cobalt-precorrin 4  (intracellular)
   Genes: LIV_1128
   KEGG R05810

16. S-adenosyl-L-methionine:precorrin-7 C15-methyltransferase (C-12-decarboxylating) (MNXR60513_i), EC 2.1.1.196
   H(+) + S-adenosyl-L-homocysteine + cobalt-precorrin-8X <-> S-adenosyl-L-methionine + cobalt-precorrin-7  (intracellular)
   Genes: LIV_1127
   KEGG R07775

17. S-adenosyl-L-methionine:precorrin-4 C20-methyltransferase (MNXR32098_i), EC 2.1.1.130
   H(+) + precorrin-3A(7-) + S-adenosyl-L-homocysteine <-> S-adenosyl-L-methionine + dihydrosirohydrochlorin  (intracellular)
   Genes: LIV_1134
   KEGG R03948

18. S-adenosyl-L-methionine:precorrin-3B C17-methyltransferase (MNXR4114_i), EC 2.1.1.131
   2 H(+) + precorrin-4(8-) + S-adenosyl-L-homocysteine <-> precorrin-3B(7-) + S-adenosyl-L-methionine  (intracellular)
   Genes: LIV_1130
   KEGG R05180

19. S-adenosyl-L-methionine:precorrin-4 C11 methyltransferase (MNXR4113_i), EC 2.1.1.133
   H(+) + precorrin-5(8-) + S-adenosyl-L-homocysteine <-> precorrin-4(8-) + S-adenosyl-L-methionine  (intracellular)
   Genes: LIV_1128
   KEGG R05181

20. S-adenosyl-L-methionine:cobalt-precorrin-5B (C1)-methyltransferase (MNXR60511_i), EC 2.1.1.195
   2 H(+) + S-adenosyl-L-homocysteine + cobalt-precorrin-6A <-> S-adenosyl-L-methionine + Cobalt-precorrin 5B  (intracellular)
   Genes: LIV_1125
   KEGG R07773

21. cobalt-precorrin 5A acylhydrolase (MNXR60510_i), EC 3.7.1.12
   H(+) + acetaldehyde + Cobalt-precorrin 5B <-> 2 H(+) + H2O + cobalt-precorrin 5  (intracellular)
   Genes: LIV_1129
   KEGG R07772

22. S-Adenosyl-L-methionine:uroporphyrin-III C-methyltransferase (MNXR32398_i), EC 1.3.1.76, 2.1.1.107
   H(+) + NADH(2-) + sirohydrochlorin <-> NAD(+) + dihydrosirohydrochlorin  (intracellular)
   Genes: LIV_1071
   KEGG R03947

23. sirohydrochlorin cobalt-lyase (MNXR59917_i), EC 4.99.1.3
   H(+) + cobalt-sirohydrochlorin <-> Co(2+) + sirohydrochlorin  (intracellular)
   Genes: LIV_1133
   KEGG R05807

24. S-Adenosyl-L-methionine:uroporphyrin-III C-methyltransferase (MNXR55914_i), EC 4.99.1.4
   H(+) + 2 H(+) + siroheme <-> Fe(2+) + sirohydrochlorin  (intracellular)
   Genes: LIV_1071
   KEGG R02864

25. protoheme ferro-lyase (protoporphyrin-forming) (MNXR55401_i), EC 4.99.1.1
   2 H(+) + heme b <-> Fe(2+) + Protoporphyrin  (intracellular)
   Genes: LIV_2198
   KEGG R00310

26. protoporphyrinogen-IX:oxygen oxidoreductase (MNXR56673_i), EC 1.3.3.4
   3 hydrogen peroxide + Protoporphyrin <-> protoporphyrinogen(2-) + 3 dioxygen  (intracellular)
   Genes: LIV_0826
   KEGG R03222

27. Coproporphyrinogen:oxygen oxidoreductase(decarboxylating) (MNXR1272_i), EC 1.3.3.3
   2 H(+) + dioxygen + coproporphyrinogen III(4-) <-> 2 CO(2) + 2 H2O + protoporphyrinogen(2-)  (intracellular)
   Genes: LIV_1433
   KEGG R03220

28. Uroporphyrinogen-III carboxy-lyase (MNXR5288_i), EC 4.1.1.37
   4 H(+) + uroporphyrinogen III(8-) <-> 4 CO(2) + coproporphyrinogen III(4-)  (intracellular)
   Genes: LIV_2199
   KEGG R03197

29. Uroporphyrinogen I carboxy-lyase (MNXR5289_i), EC 4.1.1.37
   4 H(+) + uroporphyrinogen I <-> 4 CO(2) + coproporphyrinogen I  (intracellular)
   Genes: LIV_2199
   KEGG R04972

30. L-threonine-O-3-phosphate carboxy-lyase (MNXR5061_i), EC 4.1.1.81
   H(+) + O-phosphonato-L-threonine(2-) <-> CO(2) + (R)-1-ammoniopropan-2-yl phosphate(1-)  (intracellular)
   Genes: LIV_1101
   KEGG R06530

31. adenosylcobyric acid:(R)-1-aminopropan-2-yl phosphate ligase (MNXR469_i), EC 6.3.1.10
   H(+) + ADP + adenosylcobinamide phosphate(1-) + phosphate <-> (R)-1-ammoniopropan-2-yl phosphate(1-) + ATP + adenosylcobyrate  (intracellular)
   Genes: LIV_1123
   KEGG R06529

32. R05225 (MNXR36170_i), EC 6.3.5.10
   4 H(+) + 4 ADP + adenosylcobyrate + 4 L-glutamate + 4 phosphate <-> adenosylcob(III)yrinate a,c-diamide + 4 H2O + 4 ATP + 4 L-glutamine zwitterion  (intracellular)
   Genes: LIV_1139
   KEGG R05225

33. R05224 (MNXR36169_i), EC 6.3.5.9
   2 H2O + 2 ATP + 2 L-glutamine zwitterion + hydrogenobyrinate <-> 2 H(+) + 2 ADP + 2 L-glutamate + 2 phosphate + hydrogenobyrinate a,c-diamide  (intracellular)
   Genes: LIV_1122
   KEGG R05224

34. cobyrinate:L-glutamine amido-ligase (ADP-forming) (MNXR36227_i), EC 6.3.5.11
   2 H(+) + 2 ADP + 2 L-glutamate + 2 phosphate + cob(II)yrinic acid a,c diamide(4-) <-> cob(II)yrinate(6-) + 2 H2O + 2 ATP + 2 L-glutamine zwitterion  (intracellular)
   Genes: LIV_1122
   KEGG R05815

35. R05814 (MNXR55166_i), EC 5.4.1.2
   cob(II)yrinate(6-) <-> cobalt-precorrin-8X  (intracellular)
   Genes: LIV_1124
   KEGG R05814

36. adenosylcobyric acid:(R)-1-aminopropan-2-ol ligase (ADP-forming) (MNXR468_i), EC 6.3.1.10
   H(+) + adenosylcobinamide + ADP + phosphate <-> (2R)-2-hydroxypropylammonium + ATP + adenosylcobyrate  (intracellular)
   Genes: LIV_1123
   KEGG R07302

37. adenosylcobinamide amidohydrolase (MNXR494_i), EC 3.5.1.90
   H2O + adenosylcobinamide <-> (2R)-2-hydroxypropylammonium + adenosylcobyrate  (intracellular)
   Genes: LIV_1123
   KEGG R05226

38. protoporphyrinogen IX:menaquinone oxidoreductase (MNXR61165_i), EC 1.3.5.3
   Protoporphyrin + 3 Menaquinol <-> protoporphyrinogen(2-) + 3 Menaquinone  (intracellular)
   Genes: LIV_0826
   KEGG R09489

39. Hydroxymethylbilane hydro-lyase(cyclizing) (MNXR5287_i), EC 4.2.1.75
   H2O + uroporphyrinogen III(8-) <-> preuroporphyrinogen(8-)  (intracellular)
   Genes: LIV_1132 or LIV_1511
   KEGG R03165

40. porphobilinogen:(4-[2-carboxyethyl]-3-[carboxymethyl]pyrrol-2-yl)methyltransferase (hydrolysing) (MNXR2980_i), EC 2.5.1.61, 4.2.1.24, 4.3.1.8
   H2O + 4 porphobilinogen(1-) <-> 4 NH4(+) + preuroporphyrinogen(8-)  (intracellular)
   Genes: LIV_1512
   KEGG R00084

41. precorrin-6Y:NADP+ oxidoreductase (MNXR32809_i), EC 1.3.1.54
   H(+) + H(+) + precorrin-6A + NADPH <-> NADP(+) + precorrin-6B  (intracellular)
   Genes: LIV_1131
   KEGG R05150

42. 5-aminolevulinate hydro-lyase (adding 5-aminolevulinate and cyclizing; porphobilinogen-forming) (MNXR4380_i), EC 4.2.1.24
   H(+) + 2 H2O + porphobilinogen(1-) <-> 2 5-aminolevulinate  (intracellular)
   Genes: LIV_1510
   KEGG R00036

43. Precorrin 8X 11,12-methylmutase (MNXR32101_i), EC 5.4.1.2
   H(+) + precorrin-8X(7-) <-> hydrogenobyrinate  (intracellular)
   Genes: LIV_1124
   KEGG R05177

44. ATP:cob(I)alamin Co-beta-adenosyltransferase (MNXR39725_i), EC 2.5.1.17
   H(+) + ATP + cob(I)alamin <-> triphosphate(4-) + adenosylcobalamin  (intracellular)
   Genes: LIV_1113
   KEGG R01492

45. ATP:L-threonine O-phosphotransferase (MNXR5062_i), EC 2.7.1.177
   H(+) + O-phosphonato-L-threonine(2-) + ADP <-> L-threonine zwitterion + ATP  (intracellular)
   Genes: LIV_1102
   KEGG R06531

46. R05221 (MNXR495_i), EC 2.7.1.156
   H(+) + ADP + adenosylcobinamide phosphate(1-) <-> ATP + adenosylcobinamide  (intracellular)
   Genes: LIV_1079
   KEGG R05221

47. R06558 (MNXR60183_i), EC 2.7.1.156
   H(+) + GTP + adenosylcobinamide <-> H(+) + GDP(2-) + adenosylcobinamide phosphate(1-)  (intracellular)
   Genes: LIV_1079
   KEGG R06558

Genes: LIV_1433, LIV_2036, LIV_2198, LIV_0826, LIV_2199, LIV_1132, LIV_1511, LIV_1512, LIV_1510, LIV_1509, LIV_1660, LIV_1513, LIV_1071, LIV_1133, LIV_1134, LIV_1130, LIV_1128, LIV_1131, LIV_1126, LIV_1127, LIV_1124, LIV_1122, LIV_1139, LIV_1079, LIV_1113, LIV_1101, LIV_1080, LIV_1081, LIV_2037, LIV_1123, LIV_1129, LIV_1125, LIV_1102, LIV_0206